A KEGG organism pathway
Organism: Ephemeroptericola cinctiostellae (Prokaryotes > Bacteria > Betaproteobacteria > Ephemeroptericola)
The steps and any description are KEGG's general ones. This genome's genes are matched to them by orthology.

## Reaction sequence 1
(1) Phosphatidate => CDP-diacylglycerol. CTP + Phosphatidate <=> Diphosphate + CDP-diacylglycerol (R01799, EC 2.7.7.41). Catalysed by phosphatidate cytidylyltransferase: cdsA_1 (DTO96_100716), cdsA_2 (DTO96_102021).
(2) CDP-diacylglycerol => Phosphatidylserine. CDP-diacylglycerol + L-Serine <=> CMP + Phosphatidylserine (R01800, EC 2.7.8.8). Catalysed by CDP-diacylglycerol---serine O-phosphatidyltransferase: DTO96_102267.
(3) Phosphatidylserine => Phosphatidylethanolamine. Phosphatidylserine <=> Phosphatidylethanolamine + CO2 (R02055, EC 4.1.1.65). Catalysed by phosphatidylserine decarboxylase: psd (DTO96_102268).

## Further reactions
- 1,2-Diacyl-sn-glycerol => Phosphatidate. ATP + 1,2-Diacyl-sn-glycerol <=> ADP + Phosphatidate (R02240, EC 2.7.1.107). Catalysed by diacylglycerol kinase (ATP): dgkA (DTO96_100135).
- sn-Glycero-3-phosphocholine => sn-Glycerol 3-phosphate + Choline. sn-Glycero-3-phosphocholine + H2O <=> Choline + sn-Glycerol 3-phosphate (R01030, EC 3.1.4.46). Catalysed by glycerophosphoryl diester phosphodiesterase: glpQ (DTO96_100146).
- sn-Glycerol 3-phosphate <=> Glycerone phosphate. sn-Glycerol 3-phosphate + NAD+ <=> Glycerone phosphate + NADH + H+ (R00842, EC 1.1.1.94). Catalysed by glycerol-3-phosphate dehydrogenase (NAD(P)+): gpsA (DTO96_100917).
- 1-Acyl-sn-glycerol 3-phosphate => Phosphatidate. Phosphatidate + CoA <=> 1-Acyl-sn-glycerol 3-phosphate + Acyl-CoA (R02241, EC 2.3.1.51). Catalysed by 1-acyl-sn-glycerol-3-phosphate acyltransferase: plsC_1 (DTO96_100371), plsC_2 (DTO96_101140).
- sn-Glycerol 3-phosphate <=> Glycerone phosphate. sn-Glycerol 3-phosphate + NADP+ <=> Glycerone phosphate + NADPH + H+ (R00844, EC 1.1.1.94). Catalysed by glycerol-3-phosphate dehydrogenase (NAD(P)+): gpsA.
- sn-Glycerol 3-phosphate <=> Glycerone phosphate. sn-Glycerol 3-phosphate + FAD <=> Glycerone phosphate + FADH2 (R00848, EC 1.1.5.3). Catalysed by glycerol-3-phosphate dehydrogenase: glpD2 (DTO96_101885); glycerol-3-phosphate dehydrogenase subunit C: glpC (DTO96_102472).
- sn-Glycerol 3-phosphate => 1-Acyl-sn-glycerol 3-phosphate. Acyl phosphate + sn-Glycerol 3-phosphate <=> 1-Acyl-sn-glycerol 3-phosphate + Orthophosphate (R12241, EC 2.3.1.275). Catalysed by acyl phosphate:glycerol-3-phosphate acyltransferase: plsY (DTO96_102452).
- sn-Glycero-3-phosphoethanolamine => Ethanolamine + sn-Glycerol 3-phosphate. sn-Glycero-3-phosphoethanolamine + H2O <=> Ethanolamine + sn-Glycerol 3-phosphate (R01470, EC 3.1.4.46). Catalysed by glycerophosphoryl diester phosphodiesterase: glpQ.
- CDP-diacylglycerol => Phosphatidylglycerophosphate. CDP-diacylglycerol + sn-Glycerol 3-phosphate <=> CMP + Phosphatidylglycerophosphate (R01801, EC 2.7.8.5). Catalysed by CDP-diacylglycerol---glycerol-3-phosphate 3-phosphatidyltransferase: pgsA (DTO96_101927).
- Phosphatidylglycerophosphate => Phosphatidylglycerol. Phosphatidylglycerophosphate + H2O <=> Phosphatidylglycerol + Orthophosphate (R02029, EC 3.1.3.27). Catalysed by phosphatidylglycerophosphatase A: pgpA (DTO96_100075).
- Phosphatidylglycerol => Cardiolipin. 2 Phosphatidylglycerol <=> Cardiolipin + Glycerol (R07390, EC 2.7.8.-). Catalysed by cardiolipin synthase A/B: clsA (DTO96_101525).
- Phosphatidylglycerol => Cardiolipin. Phosphatidylglycerol + Phosphatidylethanolamine <=> Cardiolipin + Ethanolamine (R11062, EC 2.7.8.-). Catalysed by cardiolipin synthase C: clsC (DTO96_102496).

Name of this pathway: Glycerophospholipid metabolism - Ephemeroptericola cinctiostellae
KEGG pathway hyf00564
Class: Metabolism > Lipid metabolism

## Modules complete in this genome
- Phosphatidylethanolamine (PE) biosynthesis, PA => PS => PE (M00093)
